Organism: Carpinus fangiana
Source: MapMan bin assignment (PLAZA 5.0)

D-galactokinase (2):
Cfa015286, Cfa026431

MapMan bin: Carbohydrate metabolism > galactose metabolism
Identifier: 3.7
Parent bin: Carbohydrate metabolism
Child terms with annotated genes: Carbohydrate metabolism > galactose metabolism > D-galactokinase (2)
